One subsystem of KBase model GCF_000179575.2, a genome-scale metabolic model of Methanothermococcus okinawensis IH1: 5 reactions and 2 genes.
The model file names no subsystems; reactions are grouped by the subsystem or pathway that their identifiers have in BiGG, VMH, KEGG or MetaCyc, so a group may be only a fragment of its pathway.

reaction | equation | compartment | EC | gene rule | PMID
ATP:4-amino-5-hydroxymethyl-2-methylpyrimidine 5-phosphotransferase | ATP + Toxopyrimidine <-> ADP + H+ + 4-Amino-5-phosphomethyl-2-methylpyrimidine | cytosol | 2.7.1.49 | METOK_RS01640 | -
ATP:4-amino-2-methyl-5-phosphomethylpyrimidine phosphotransferase | ATP + H+ + 4-Amino-5-phosphomethyl-2-methylpyrimidine <-> ADP + 4-Amino-2-methyl-5-diphosphomethylpyrimidine | cytosol | 2.7.4.7 | METOK_RS01640 | -
2-methyl-4-amino-5-hydroxymethylpyrimidine-diphosphate:4-methyl-5-(2-phosphoethyl)-thiazole 2-methyl-4-aminopyridine-5-methenyltransferase | 4-Methyl-5--2-phosphoethyl-thiazole + 4-Amino-2-methyl-5-diphosphomethylpyrimidine <-> PPi + Thiamine phosphate | cytosol | 2.5.1.3 | METOK_RS01640 | -
ATP:thiamin-phosphate phosphotransferase | ATP + H+ + Thiamine phosphate <-> ADP + TPP | cytosol | 2.7.4.16 | thiL | -
1-Deoxy-D-xylulose-5-phosphate pyruvate-lyase (carboxylating) | Pyruvate + H+ + Glyceraldehyde3-phosphate -> CO2 + 1-deoxy-D-xylulose5-phosphate | cytosol | 2.2.1.7 | - | -

Genes: METOK_RS01640, thiL

Subsystem: Thiamine metabolism